Organism: Oryza glaberrima. Proteins placed by automatic annotation (unreviewed entries).

Member: 3-oxo-5alpha-steroid 4-dehydrogenase (NADP(+)) (EC 1.3.1.22). Genes: LOC127755875 (I1NTE1), LOC127755139 (I1QYA2)
  a 3-oxo-5alpha-steroid + NADP(+) = a 3-oxo-Delta(4)-steroid + NADPH + H(+) [RHEA:54384]

Pathway: brassinosteroid biosynthesis (plant hormone biosynthesis) in Oryza glaberrima.
